S-adenosyl-L-methionine biosynthesis in Entamoeba histolytica

Class: Amino-acid biosynthesis. Proteins placed by automatic annotation (unreviewed entries).

Sub-pathway: S-adenosyl-L-methionine from L-methionine
Step 1 of 1: methionine adenosyltransferase (EC 2.5.1.6). Genes: A0A060N2G6
  L-methionine + ATP + H2O = S-adenosyl-L-methionine + phosphate + diphosphate [RHEA:21080]
